# RNA processing > mRNA silencing > miRNA pathway > AGO1-regulatory protein (SQN)

Organism: Tripterygium wilfordii
Source: MapMan bin assignment (PLAZA 5.0)

Genes assigned to this bin (1):
- TWI75G0025

Identifier: 16.9.2.8
Parent bin: RNA processing > mRNA silencing > miRNA pathway
